# Fructose and mannose metabolism - Microbacterium lemovicicum
KEGG pathway mlv00051
Organism: Microbacterium lemovicicum (Prokaryotes > Bacteria > Actinomycetota > Microbacterium)
Derived from the reference map by orthology, which does not show that the pathway is active here.
Class: Metabolism > Carbohydrate metabolism

GDP-Man biosynthesis, Fru-6P => GDP-Man (module M01000, complete in this genome)
(1) D-Fructose 6-phosphate <=> D-Mannose 6-phosphate. D-Mannose 6-phosphate <=> D-Fructose 6-phosphate (R00772, EC 5.3.1.8). Catalysed by mannose-6-phosphate isomerase: manA_1 (CVS47_00764), manA_2 (CVS47_02965).
(2) D-Mannose 6-phosphate <=> D-Mannose 1-phosphate (R01818, EC 5.4.2.8). Catalysed by phosphomannomutase: CVS47_00719.
(3) D-Mannose 1-phosphate => GDP-mannose. GTP + D-Mannose 1-phosphate <=> Diphosphate + GDP-mannose (R00885, EC 2.7.7.13). Catalysed by mannose-1-phosphate guanylyltransferase: rfbM (CVS47_00701).

Further reactions
* D-Fructose => D-Fructose 6-phosphate. ATP + D-Fructose <=> ADP + D-Fructose 6-phosphate (R00760, EC 2.7.1.4). Catalysed by fructokinase: scrK (CVS47_02570).
* D-Fructose 6-phosphate => D-Fructose 1,6-bisphosphate. ATP + D-Fructose 6-phosphate <=> ADP + D-Fructose 1,6-bisphosphate (R00756, EC 2.7.1.11). Catalysed by ATP-dependent phosphofructokinase / diphosphate-dependent phosphofructokinase: pfp (CVS47_01005).
* D-Fructose 1,6-bisphosphate => D-Fructose 6-phosphate. D-Fructose 1,6-bisphosphate + H2O <=> D-Fructose 6-phosphate + Orthophosphate (R00762, EC 3.1.3.11). Catalysed by fructose-1,6-bisphosphatase II: glpX (CVS47_01929).
* D-Fructose 6-phosphate <=> D-Fructose 1,6-bisphosphate. Diphosphate + D-Fructose 6-phosphate <=> Orthophosphate + D-Fructose 1,6-bisphosphate (R00764, EC 2.7.1.90). Catalysed by ATP-dependent phosphofructokinase / diphosphate-dependent phosphofructokinase: pfp.
* D-Fructose 1,6-bisphosphate <=> D-Glyceraldehyde 3-phosphate. D-Fructose 1,6-bisphosphate <=> Glycerone phosphate + D-Glyceraldehyde 3-phosphate (R01068, EC 4.1.2.13). Catalysed by fructose-bisphosphate aldolase, class II: fba (CVS47_01930), fbaA (CVS47_02960).
* D-Glyceraldehyde 3-phosphate <=> Glycerone phosphate (R01015, EC 5.3.1.1). Catalysed by triosephosphate isomerase (TIM): tpiA_1 (CVS47_01230), tpiA_2 (CVS47_02891).
* D-Fructose 1-phosphate <=> Glycerone phosphate + D-Glyceraldehyde (R02568, EC 4.1.2.13). Catalysed by fructose-bisphosphate aldolase, class II: fba, fbaA.
* D-Fructose 1-phosphate => D-Fructose 1,6-bisphosphate. ATP + D-Fructose 1-phosphate <=> ADP + D-Fructose 1,6-bisphosphate (R13203, EC 2.7.1.56). Catalysed by 1-phosphofructokinase: lacC (CVS47_01700), pfkB (CVS47_02959).
* D-Fructose => D-Fructose 1-phosphate. Protein N(pi)-phospho-L-histidine + D-Fructose <=> Protein histidine + D-Fructose 1-phosphate (R03232, EC 2.7.1.202). Catalysed by fructose PTS system EIIBC or EIIC component: fruA (CVS47_01699).
* L-Rhamnose <=> L-Rhamnulose (R02437, EC 5.3.1.14). Catalysed by L-rhamnose isomerase / sugar isomerase: xylA_2 (CVS47_02932).
* L-Rhamnulose => L-Rhamnulose 1-phosphate. ATP + L-Rhamnulose <=> ADP + L-Rhamnulose 1-phosphate (R03014, EC 2.7.1.5). Catalysed by rhamnulokinase: rhaB_1 (CVS47_02934).
* D-Sorbitol <=> D-Fructose. D-Sorbitol + NAD+ <=> D-Fructose + NADH + H+ (R00875, EC 1.1.1.14). Catalysed by L-iditol 2-dehydrogenase: gutB (CVS47_03135).
* alpha-D-Glucose <=> D-Fructose (R00878, EC 5.3.1.5). Catalysed by xylose isomerase: xylA_1 (CVS47_00365).
* D-Sorbitol => alpha-D-Glucose. D-Sorbitol + Oxygen <=> alpha-D-Glucose + Hydrogen peroxide (R11620, EC 1.1.3.41). Catalysed by alditol oxidase: xyoA (CVS47_02873).
* D-Allose 6-phosphate <=> D-Allulose 6-phosphate (R09030, EC 5.3.1.6). Catalysed by ribose 5-phosphate isomerase B: rpiB (CVS47_01584), derI1_1 (CVS47_02770), derI1_2 (CVS47_02890).
* L-Fucose => L-Fucono-1,5-lactone. L-Fucose + NAD+ <=> L-Fucono-1,5-lactone + NADH + H+ (R08926, EC 1.1.1.122). Catalysed by D-threo-aldose 1-dehydrogenase: fdh (CVS47_00586), pld1 (CVS47_02926).
* D-Mannitol 1-phosphate <=> D-Fructose 6-phosphate. D-Mannitol 1-phosphate + NAD+ <=> D-Fructose 6-phosphate + NADH + H+ (R00758, EC 1.1.1.17). Catalysed by mannitol-1-phosphate 5-dehydrogenase: mtlD (CVS47_00711).
* Mannitol <=> D-Fructose. Mannitol + NAD+ <=> D-Fructose + NADH + H+ (R00868, EC 1.1.1.67). Catalysed by mannitol 2-dehydrogenase: por_2 (CVS47_02946).
* D-Mannitol 1-phosphate <=> Mannitol. D-Mannitol 1-phosphate + H2O <=> Mannitol + Orthophosphate (R02167, EC 3.1.3.22). Catalysed by mannitol-1-/sugar-/sorbitol-6-phosphatase: yfbT (CVS47_02958).
* Mannitol => D-Mannitol 1-phosphate. Protein N(pi)-phospho-L-histidine + Mannitol <=> Protein histidine + D-Mannitol 1-phosphate (R02704, EC 2.7.1.197). Catalysed by mannitol PTS system EIIA component: mtlF (CVS47_00712); mannitol PTS system EIICBA or EIICB component: mtlA (CVS47_00713).

Modules complete in this genome
* GDP-Man biosynthesis, Fru-6P => GDP-Man (M01000)
